Asparagine Biosynthesis (SMP0392849, PW402595)

Organism: Bacteroides stercoris ATCC 43183
Category: Metabolite Pathway / Metabolic
Propagated by homology from SMP0000833

Description:
Asparagine is an amino acid used in protein synthesis, specifically the biosynthesis of glycoproteins. In E.coli, L-asparagine can be synthesized from L-aspartic acid by either utilizing asparagine synthetase B with L-glutamine or ammonia. Both reactions are driven by ATP however the reaction with ammonia utilizes both asparagine synthetase B and aspartate-ammonia ligase.

Compounds and other labels in the diagram:
Ammonium; L-Asparagine; L-Aspartic acid; L-Glutamic acid; L-Glutamine; Oxalacetic acid; Oxoglutaric acid

Reactions among these elements:
1. L-Asparagine + Water => L-Aspartic acid + Ammonium; catalysed by asparaginase